L-methionine biosynthesis via de novo pathway in Streptomyces asoensis

Class: Amino-acid biosynthesis. Proteins placed by automatic annotation (unreviewed entries).

Sub-pathway: L-homoserine from L-aspartate
Step 1 of 3: aspartate kinase (EC 2.7.2.4). Genes: G9272_24540 (A0A6M4X4G9)
  L-aspartate + ATP = 4-phospho-L-aspartate + ADP [RHEA:23776]
Step 2 of 3: aspartate-semialdehyde dehydrogenase (EC 1.2.1.11). Genes: asd (G9272_24545, A0A6M4WR91), asd (G9272_16590, A0A6M4WUY4)
  L-aspartate 4-semialdehyde + phosphate + NADP(+) = 4-phospho-L-aspartate + NADPH + H(+) [RHEA:24284]
Step 3 of 3: homoserine dehydrogenase (EC 1.1.1.3). Genes: G9272_30585 (A0A6M4X600)
  L-homoserine + NAD(+) = L-aspartate 4-semialdehyde + NADH + H(+) [RHEA:15757]
  L-homoserine + NADP(+) = L-aspartate 4-semialdehyde + NADPH + H(+) [RHEA:15761]

Sub-pathway: L-methionine from L-homocysteine (MetE route)
Step 1 of 1: 5-methyltetrahydropteroyltriglutamate--homocysteine S-methyltransferase (EC 2.1.1.14). Genes: metE (G9272_39645, A0A6M4WZB8)
  5-methyltetrahydropteroyltri-L-glutamate + L-homocysteine = tetrahydropteroyltri-L-glutamate + L-methionine [RHEA:21196]

Sub-pathway: L-methionine from L-homocysteine (MetH route)
Step 1 of 1: methionine synthase (EC 2.1.1.13). Genes: metH (G9272_10345, A0A6M4WLG4)
  (6S)-5-methyl-5,6,7,8-tetrahydrofolate + L-homocysteine = (6S)-5,6,7,8-tetrahydrofolate + L-methionine [RHEA:11172]
